EMBL GEMs Caballeronia concitans, a genome-scale metabolic model of Caballeronia concitans: subsystems with one or two reactions
The model file names no subsystems; reactions are grouped by the subsystem or pathway that their identifiers have in BiGG, VMH, KEGG or MetaCyc, so a group may be only a fragment of its pathway.

Benzoate degradation
- CoA + 3-Oxoadipyl-CoA => Acetyl-CoA + Succinyl-CoA in the cytosol. 3-oxoadipyl-CoA thiolase (EC 2.3.1.174), encoded by WP_087128768.1 or WP_087129217.1.

Urea cycle and metabolism of amino groups
- 4-Aminobutanal + H2O + NADP+ => 4-Aminobutanoate + 2 H+ + NADPH in the cytosol. 4-Aminobutyraldehyde:NAD+ oxidoreductase (EC 1.2.1.3), encoded by WP_040049091.1.

Propanoate metabolism
- ATP + CoA + Propionate (n-C3:0) => AMP + Propanoyl-CoA + Diphosphate in the cytosol. Acetyl-CoA synthase (propionate) (EC 6.2.1.17), encoded by WP_087128048.1.
- CoA + NAD+ + (S)-Methylmalonate semialdehyde => CO2 + NADH + Propanoyl-CoA in the cytosol. (S)-Methylmalonate semialdehyde:NAD+ oxidoreductase (CoA-propanoylating) (EC 1.2.1.27), encoded by WP_040049232.1 or WP_040052192.1.

Pyruvate Met
- Acetyl phosphate + H2O => Acetate + H+ + Phosphate in the cytosol. Acylphosphatase (2) (EC 3.6.1.7), encoded by WP_040049695.1.

Purine synthesis
- Adenosine + GTP => AMP + GDP + H+ in the cytosol. Adenosine kinase, encoded by WP_040051211.1.
- Adenosine + DGTP => AMP + DGDP + H+ in the cytosol. Adenosine kinase, encoded by WP_040051211.1.

Thiamine metabolism
- 5-amino-1-(5-phospho-D-ribosyl)imidazole + 2 H+ => 4-Amino-5-hydroxymethyl-2-methylpyrimidine + Glycolaldehyde + Phosphate in the cytosol. 4 amino 5 hydroxymethyl 2 methylpyrimidine synthetase, no gene assigned.

Purine metabolism (De novo)
- 5-amino-1-(5-phospho-D-ribosyl)imidazole + ATP + CO2 + H2O => 5-amino-1-(5-phospho-D-ribosyl)imidazole-4-carboxylate + ADP + 2 H+ + Phosphate in the cytosol. Phosphoribosylaminoimidazole carboxylase  ATP dependent, encoded by WP_040051664.1 and WP_040051937.1.

TCA cycle
- NAD+ + Dihydrolipoamide => H+ + NADH + Lipoamide in the cytosol. Pyruvate dehydrogenase (dihydrolipoamide dehydrogenase) reversible (EC 1.8.1.4), encoded by WP_040048434.1 or WP_040050187.1.
- 2-Oxoglutarate + H+ + Lipoamide <=> CO2 + S Succinyldihydrolipoamide in the cytosol. Oxoglutarate dehydrogenase (lipoamide) (EC 1.2.4.2), encoded by WP_040050189.1.

Stickland Reaction
- 2-Oxoglutarate + D-Alanine <=> D-Glutamate + Pyruvate in the cytosol. D-alanine transaminase (EC 2.6.1.21), encoded by WP_087127832.1.

Ubiquinone Biosynthesis
- 2-Demethylmenaquinone 8 + S-Adenosyl-L-methionine + H+ => S-Adenosyl-L-homocysteine + Menaquinol 8 in the cytosol. S-adenosylmethione:2-demthylmenaquinone methyltransferase (menaquinone 8), encoded by WP_040050106.1.

beta-Alanine metabolism
- Beta-Alanine + Pyruvate <=> L-Alanine + Malonate semialdehyde in the cytosol. B alanine pyruvate aminotransferase (EC 2.6.1.18), no gene assigned.

Alanine, aspartate and glutamate metabolism
- L-Aspartate + H+ => L-Alanine + CO2 in the cytosol. Aspartate 4-decarboxylase (EC 4.1.1.12), encoded by WP_040052019.1.
- Pyruvate + L-Serine <=> L-Alanine + Hydroxypyruvate in the cytosol. Serine-pyruvate aminotransferase (EC 2.6.1.51), encoded by WP_040052491.1.

Glycine, serine and threonine metabolism
- Betaine aldehyde + H2O + NAD+ => Glycine betaine + 2 H+ + NADH in the cytosol. Betaine-aldehyde dehydrogenase (EC 1.2.1.8), encoded by WP_040048979.1 or WP_040049794.1 or WP_040053685.1.
- L-Serine => H+ + Pyruvate + Ammonia in the cytosol. SER AL (EC 4.3.1.19), encoded by WP_040053009.1.

Alternate Carbon and Nitrogen source, Amines and Polyamines Metabolism
- Betaine aldehyde + H2O + NADP+ => Glycine betaine + 2 H+ + NADPH in the cytosol. Betaine-aldehyde dehydrogenase (EC 1.2.1.8), encoded by WP_040048979.1 or WP_040049794.1.
- H2O + Choline sulfate => Choline + H+ + Sulfate in the cytosol. CHOLINE-SULFATASE-RXN (EC 3.1.6.6), encoded by WP_040049847.1.

Butanoate metabolism
- NAD+ + R R 2 3 Butanediol <=> H+ + NADH + R Acetoin in the cytosol. R R  butanediol dehydrogenase (EC 1.1.1.4), encoded by WP_040049125.1.
- CO2 + H2O <=> H+ + Bicarbonate in the cytosol. HCO3 equilibration reaction (EC 4.2.1.1), encoded by WP_040048460.1 or WP_040048956.1 or WP_040053156.1 (can also be spontaneous).

Cellulose Metabolism
- Phosphate + Cellobiose <=> D-Glucose 1-phosphate + D-Glucose in the cytosol. Cellobiose phosphorylase (EC 2.4.1.20), no gene assigned.

Other function
- Choline + FAD => Betaine aldehyde + FADH2 in the cytosol. Choline dehydrogenase  FAD dependent (EC 1.1.99.1), encoded by WP_040051462.1.

Transport, ABC system
- ATP [cytosol] + H2O [cytosol] + Choline sulfate [periplasm] => ADP [cytosol] + H+ [cytosol] + Phosphate [cytosol] + Choline sulfate [cytosol]. Choline sulfate ABC transporter, no gene assigned.
- ATP [cytosol] + H2O [cytosol] + Urea [periplasm] => ADP [cytosol] + H+ [cytosol] + Phosphate [cytosol] + Urea [cytosol]. Urea transport via ABC system (periplasm), encoded by WP_040050751.1 and WP_040050752.1 and WP_040050753.1 and WP_040050877.1 and WP_087129065.1.

Pyrimidine metabolism
- CTP + H+ + H2O => Ammonium + UTP in the cytosol. DCTP deaminase (EC 3.5.4.13), encoded by WP_008351052.1.

Secondary transporters
- 2-Dehydro-3-deoxy-D-gluconate [extracellular space] + H+ [extracellular space] <=> 2-Dehydro-3-deoxy-D-gluconate [cytosol] + H+ [cytosol]. 2-dehydro-3-deoxy-D-gluconate transport via proton symport, reversible, encoded by WP_040052578.1.
- H+ [extracellular space] + D-Sorbitol [extracellular space] => H+ [cytosol] + D-Sorbitol [cytosol]. D sorbitol transport in via proton symport, no gene assigned.

Folate biosynthesis
- Dihydroneopterin => Glycolaldehyde + 2 Amino 4 hydroxy 6 hydroxymethyl 7 8 dihydropteridine in the cytosol. Dihydroneopterin aldolase, no gene assigned.
- 4-Aminobenzoate + 2 Amino 4 hydroxy 6 hydroxymethyl 7 8 dihydropteridine => Dihydropteroate + H2O in the cytosol. Dihydropteroate synthase, encoded by WP_087128693.1.

Phenylacetyl-CoA pathway
- CoA + 2 H2O + 1,2-Dihydroxy-1,2-dihydrophenylacetyl-CoA => (3S)-3-Hydroxyadipyl-CoA + Acetyl-CoA + H+ + H2 in the cytosol. 1,2-Dihydroxy-1,2-dihydrophenylacetyl-CoA Hydratase/Isomerase/Ketothiolase complex, encoded by (WP_040048897.1 and WP_040050052.1 and WP_087128768.1) or (WP_040049203.1 and WP_040050052.1 and WP_087128768.1).

Methane metabolism
- Formate + NAD+ => CO2 + NADH in the cytosol. Formate dehydrogenase (EC 1.2.1.2), encoded by (WP_040049579.1 and WP_040052990.1) or (WP_040050489.1 and WP_040052990.1) or (WP_040050247.1 and WP_040050248.1 and WP_040050251.1) or (WP_040049501.1 and WP_087128275.1 and WP_087128277.1 and WP_087128278.1).

Energy Metabolism
- 2 Fe3+ [extracellular space] + Ubiquinol [cytosol] => 2 Fe2+ [extracellular space] + 2 H+ [extracellular space] + Ubiquinone [cytosol]. Quinon:iron(III) oxidoreductase, no gene assigned.
- 3 H+ [cytosol] + NADH [cytosol] + Ubiquinone [cytosol] => NAD+ [cytosol] + 2 H+ [extracellular space] + Ubiquinol [cytosol]. NADH dehydrogenase, encoded by WP_040051568.1.

Membrane bioenergetics
- FMN + H+ + NADPH => NADP+ + Flavin mononucleotide reduced in the cytosol. FMN reductase  NADPH dependent, no gene assigned.

Photosynthesis
- H+ + NADP+ + 2 Reduced ferredoxin <=> NADPH + 2 Oxidized ferredoxin in the cytosol. Ferredoxin---NADP+ reductase (EC 1.18.1.2), no gene assigned.

Putative Transporters
- D-Galactarate [extracellular space] + H+ [extracellular space] <=> D-Galactarate [cytosol] + H+ [cytosol]. D-galactarte transport via proton symport, reversible, encoded by WP_040053354.1.
- D-Glucarate [extracellular space] + H+ [extracellular space] <=> D-Glucarate [cytosol] + H+ [cytosol]. D-glucarate transport via proton symport, reversible, encoded by WP_040052547.1 or WP_040053354.1.

Galactose metabolism
- Alpha-D-Galactose 1-phosphate + H+ + UTP <=> Diphosphate + UDPgalactose in the cytosol. Galactose 1 phosphate uridylyltransferase (EC 2.7.7.64), no gene assigned.

Membrane Metabolism
- 5 L Glutamyl L alanine => L-Alanine + 5-Oxoproline in the cytosol. GGLUCT2, no gene assigned.

Calvin cycle/Pentose phosphate pathway
- (R)-S-Lactoylglutathione <=> Reduced glutathione + Methylglyoxal in the cytosol. Glyoxalase I; Ni-dependent (EC 4.4.1.5), encoded by WP_040052920.1.
- ATP + D-Ribulose 5-phosphate => ADP + H+ + D-Ribulose 1,5-bisphosphate in the cytosol. Phosphoribulokinase (EC 2.7.1.19), no gene assigned.

Glutathione metabolism
- 2 Reduced glutathione + Hydrogen peroxide => Oxidized glutathione + 2 H2O in the cytosol. Glutathione peridoxase (EC 1.11.1.9), encoded by WP_040049376.1.
- ATP + 2 H2O + 5-Oxoproline => ADP + L-Glutamate + H+ + Phosphate in the cytosol. 5-Oxoproline amidohydrolase (ATP-hydrolysing) (ir) (EC 3.5.2.9), encoded by WP_040050703.1 or WP_040050850.1.

Terpenoid backbone biosynthesis
- Hydroxymethylglutaryl CoA => Acetoacetate + Acetyl-CoA in the cytosol. Hydroxymethylglutaryl-CoA lyase (EC 4.1.3.4), encoded by WP_040053168.1 or WP_040053432.1.

Polyprenyl Metabolism
- 2-C-methyl-D-erythritol 2,4-cyclodiphosphate + H+ => 1-hydroxy-2-methyl-2-(E)-butenyl 4-diphosphate + H2O in the cytosol. 2C-methyl-D-erythritol 2,4 cyclodiphosphate dehydratase, encoded by WP_040050135.1.

1 2 Propanediol Catabolism
- CoA + NAD+ + Propanal <=> H+ + NADH + Propanoyl-CoA in the cytosol. Methylmalonate-semialdehyde dehydrogenase (propanol) (EC 1.2.1.87), encoded by WP_040049232.1.

Inositol Metabolism
- CoA + Malonate semialdehyde + NAD+ => Acetyl-CoA + CO2 + NADH in the cytosol. Methylmalonate-semialdehyde dehydrogenase (malonic semialdehyde) (EC 1.2.1.27), encoded by WP_040049232.1.

Channel-type facilitator
- Nitrite [cytosol] => Nitrite [extracellular space]. Nitrite transport, extracellular, encoded by WP_040050697.1.

Other
- H+ + Ammonia <=> Ammonium in the cytosol. Ammomnium proton dissociation, spontaneous (no gene).

Biomass and maintenance functions
- ATP + H2O => ADP + H+ + Phosphate in the cytosol. Nucleoside-triphosphatase (ATP) (EC 3.6.4.9), encoded by WP_040050914.1 or WP_040051438.1 or WP_040052924.1 or WP_087128226.1.
- ATP + H2O => ADP + H+ + Phosphate in the cytosol. ATP maintenance requirement (EC 3.6.1.15, 3.6.1.3, 3.6.1.5), spontaneous (no gene).

Arabinogalactan biosynthesis
- DTDP-L-rhamnose + Undecaprenyl diphospho N-acetyl-glucosamine => DTDP + H+ + Rhamanosyl-N-acetylglucosamyl-undecaprenyl diphosphate in the cytosol. Rhamnosyltransferase (LPS O16 antigen biosynthesis), encoded by WP_087128315.1.

ORN transport
- ATP [cytosol] + H2O [cytosol] + Ornithine [extracellular space] => ADP [cytosol] + H+ [cytosol] + Ornithine [cytosol] + Phosphate [cytosol]. Ornithine transport via ABC system (EC 3.6.3.21), encoded by WP_040051880.1 and WP_040051881.1 and WP_040051882.1 and WP_040052022.1.

Amino Acid Metabolism
- N2-Acetyl-L-ornithine + L-Glutamate <=> N-Acetyl-L-glutamate + Ornithine in the cytosol. Ornithine transacetylase (EC 2.3.1.35), encoded by WP_040050488.1 or WP_040050508.1.

Gluconeogenesis
- H+ + Pyruvate + Lipoamide => CO2 + S-Acetyldihydrolipoamide in the cytosol. Pyruvate dehydrogenase (lipoamide) (EC 1.2.4.1), encoded by WP_040048790.1.
- CoA + S-Acetyldihydrolipoamide <=> Acetyl-CoA + Dihydrolipoamide in the cytosol. Pyruvate dehydrogenase (dihydrolipoamide) reversible (EC 2.3.1.12), encoded by WP_040048789.1.

Phenylalanine metabolism
- H2 + O2 + Phenylacetyl-CoA => 1,2-Dihydroxy-1,2-dihydrophenylacetyl-CoA in the cytosol. Phenylacetyl-CoA oxygenase/reductase, encoded by WP_040051299.1 and WP_040051300.1 and WP_040051301.1 and WP_040051311.1 and WP_040053410.1.

Fatty Acid Metabolism
- H2O + Phosphatidyl 1D myo inositol => 1,2-Diacyl-sn-glycerol (dihexadecanoyl, n-C16:0) + H+ + 1D-myo-Inositol 1-phosphate in the cytosol. PLCD, encoded by WP_040052444.1.

Respiration
- ATP + Diphosphate => ADP + Inorganic triphosphate in the cytosol. Polyphosphate kinase, encoded by WP_040053194.1 or WP_087128701.1.
- ATP + Phosphate => ADP + Diphosphate in the cytosol. Polyphosphate kinase, encoded by WP_040053194.1.

Vitamin B6 metabolism
- O2 + Pyridoxine => Hydrogen peroxide + Pyridoxal in the cytosol. Pyridoxine oxidase (EC 1.4.3.5), encoded by WP_040048599.1 or WP_087128538.1.

Alternate Carbon source
- H2O + Raffinose => D-Fructose + Melibiose in the periplasm. Raffinose hydrolase (EC 3.2.1.26), no gene assigned.

Carbon fixation
- O2 + D-Ribulose 1,5-bisphosphate => 2-Phosphoglycolate + 3-Phospho-D-glycerate + 2 H+ in the cytosol. Ribulose-bisphosphate carboxylase (EC 4.1.1.39), encoded by WP_040049640.1 and WP_040049641.1.

Oxidoreduction of electron transfer metabolites
- H+ + NADPH + Succinyl-CoA <=> CoA + NADP+ + Succinic semialdehyde in the cytosol. Succinyl-coA reductase (NADPH) (EC 1.2.1.76), encoded by WP_040051994.1.

SUCC transport
- ATP [cytosol] + H2O [cytosol] + Succinate [extracellular space] => ADP [cytosol] + H+ [cytosol] + Phosphate [cytosol] + Succinate [cytosol]. Succinate transport via ABC system, encoded by WP_084593142.1.

Lipopolysaccharide biosynthesis
- DTDP-L-rhamnose + NADP+ <=> DTDP-4-dehydro-6-deoxy-L-mannose + H+ + NADPH in the cytosol. DTDP-4-dehydrorhamnose reductase (EC 1.1.1.133), encoded by WP_040050927.1.

Cofactor and Prosthetic Group Metabolism
- Hydrogen peroxide + Reduced thioredoxin => 2 H2O + Oxidized thioredoxin in the cytosol. Hydrogen peroxide reductase (thioredoxin) (EC 1.11.1.16), encoded by (WP_008349330.1 and WP_040049483.1) or (WP_040049483.1 and WP_087128535.1) or (WP_040049935.1 and WP_040051042.1).

Starch and sucrose metabolism
- H2O + Trehalose => 2 D-Glucose in the extracellular space. Alpha,alpha-trehalase (EC 3.2.1.28), encoded by WP_040052519.1.

Tryptophan metabolism
- 2-Oxoglutarate + L-Tryptophan <=> L-Glutamate + Indolepyruvate in the cytosol. Tryptophan transaminase (EC 2.6.1.27), encoded by WP_040048873.1 or WP_040052052.1 or WP_040052584.1 or WP_052449829.1 or WP_087128965.1.

UREA CYCLE
- 2 H+ + H2O + Urea => CO2 + 2 Ammonium in the cytosol. Urease (EC 3.5.1.5), encoded by (WP_008342482.1 and WP_040050759.1 and WP_040050760.1) or (WP_008342482.1 and WP_040050754.1 and WP_040050759.1 and WP_040050760.1 and WP_040050762.1 and WP_040050878.1 and WP_087128286.1).